A KEGG organism pathway
Organism: Enterobacter sichuanensis (Prokaryotes > Bacteria > Enterobacteria > Enterobacter)
The steps and any description are KEGG's general ones. This genome's genes are matched to them by orthology.

Reaction sequence 1
Step 1: Acetyl-CoA <=> Acetyl phosphate. Acetyl-CoA + Orthophosphate <=> CoA + Acetyl phosphate (R00230, EC 2.3.1.8). Catalysed by phosphate acetyltransferase: C1N69_15900.
Step 2: Acetyl phosphate <=> Acetate. ATP + Acetate <=> ADP + Acetyl phosphate (R00315, EC 2.7.2.1). Catalysed by acetate kinase: C1N69_15895.

Reaction sequence 2 (genes listed for only part of it)
Step 1: Acetyl-CoA => Pyruvate. 2 Reduced ferredoxin + Acetyl-CoA + CO2 + 2 H+ <=> 2 Oxidized ferredoxin + Pyruvate + CoA (R01196, EC 1.2.7.1). Catalysed by pyruvate-ferredoxin/flavodoxin oxidoreductase: nifJ (C1N69_12060). Alternatively: Pyruvate + CoA + Oxidized flavodoxin <=> Acetyl-CoA + CO2 + Reduced flavodoxin (R10866, EC 1.2.8.1). Catalysed by pyruvate-ferredoxin/flavodoxin oxidoreductase: nifJ.
Step 2: Pyruvate => Phosphoenolpyruvate. ATP + Pyruvate + H2O <=> AMP + Phosphoenolpyruvate + Orthophosphate (R00199, EC 2.7.9.2). Catalysed by pyruvate, water dikinase: C1N69_09435.
Step 3: Phosphoenolpyruvate => Oxaloacetate. Orthophosphate + Oxaloacetate <=> H2O + Phosphoenolpyruvate + CO2 (R00345, EC 4.1.1.31). Catalysed by phosphoenolpyruvate carboxylase: C1N69_22425.
Step 4: Oxaloacetate => (S)-Malate. (S)-Malate + NAD+ <=> Oxaloacetate + NADH + H+ (R00342, EC 1.1.1.37). Catalysed by malate dehydrogenase: C1N69_20590.
Step 5: (S)-Malate <=> Fumarate. (S)-Malate <=> Fumarate + H2O (R01082, EC 4.2.1.2). Catalysed by fumarate hydratase D: C1N69_09640; fumarate hydratase, class I: C1N69_07875, C1N69_09970, C1N69_14355; fumarate hydratase, class II: fumC (C1N69_09975).
Step 6: Fumarate <=> Succinate. Quinone + Succinate <=> Hydroquinone + Fumarate (R02164, EC 1.3.5.1). Catalysed by succinate dehydrogenase flavoprotein subunit: C1N69_06400; succinate dehydrogenase iron-sulfur subunit: sdhB (C1N69_06405); succinate dehydrogenase cytochrome b subunit: C1N69_06390; succinate dehydrogenase membrane anchor subunit: C1N69_06395; succinate dehydrogenase flavoprotein subunit: C1N69_01975; succinate dehydrogenase iron-sulfur subunit: C1N69_01970; succinate dehydrogenase subunit C: C1N69_01965; succinate dehydrogenase subunit D: C1N69_01960. Alternatively: Succinate + NAD+ <=> Fumarate + NADH + H+ (R00402, EC 1.3.1.6). Catalysed by fumarate reductase (NADH): C1N69_14345.
Step 7: Succinate => Succinyl-CoA. ATP + Succinate + CoA <=> ADP + Orthophosphate + Succinyl-CoA (R00405, EC 6.2.1.5). Catalysed by succinyl-CoA synthetase alpha subunit: C1N69_06425; succinyl-CoA synthetase beta subunit: C1N69_06420.
Step 8: Succinyl-CoA => 2-Oxoglutarate. Reaction R01197. No gene is listed for this step.
Step 9: 2-Oxoglutarate => Isocitrate. Isocitrate + NADP+ <=> 2-Oxoglutarate + CO2 + NADPH + H+ (R00267, EC 1.1.1.42). Catalysed by isocitrate dehydrogenase: C1N69_08925.
Step 10: Isocitrate => cis-Aconitate. Isocitrate <=> cis-Aconitate + H2O (R01900, EC 4.2.1.3). Catalysed by aconitate hydratase 2 / 2-methylisocitrate dehydratase: acnB (C1N69_03700), acnB (C1N69_11745); aconitate hydratase A / 2-methylisocitrate dehydratase: acnA (C1N69_12510).
Step 11: cis-Aconitate => Citrate. Citrate <=> cis-Aconitate + H2O (R01325, EC 4.2.1.3). Catalysed by aconitate hydratase 2 / 2-methylisocitrate dehydratase: acnB; aconitate hydratase A / 2-methylisocitrate dehydratase: acnA.
Step 12: Citrate => (3S)-Citryl-CoA. Reaction R01322. No gene is listed for this step.
Step 13: (3S)-Citryl-CoA => Oxaloacetate + Acetyl-CoA. Reaction R00354. No gene is listed for this step.

Further reactions
Acetyl-CoA => Malonyl-CoA. ATP + Acetyl-CoA + HCO3- <=> ADP + Orthophosphate + Malonyl-CoA (R00742, EC 6.4.1.2). Catalysed by acetyl-CoA carboxylase, biotin carboxylase subunit: accC (C1N69_20720); acetyl-CoA carboxylase carboxyl transferase subunit alpha: C1N69_04020; acetyl-CoA carboxylase carboxyl transferase subunit beta: C1N69_16020; acetyl-CoA carboxylase biotin carboxyl carrier protein: C1N69_20715.
Acetoacetyl-CoA => Acetyl-CoA. 2 Acetyl-CoA <=> CoA + Acetoacetyl-CoA (R00238, EC 2.3.1.9). Catalysed by acetyl-CoA C-acetyltransferase: C1N69_09375, C1N69_18620.
CO2 => Formate. CO2 + Hydrogen <=> Formate (R12754, EC 1.17.98.5). Catalysed by formate dehydrogenase (hydrogenase) / hydrogen-dependent carbon dioxide reductase: C1N69_01680, C1N69_09520.
10-Formyltetrahydrofolate => 5,10-Methenyltetrahydrofolate. 5,10-Methenyltetrahydrofolate + H2O <=> 10-Formyltetrahydrofolate + H+ (R01655, EC 3.5.4.9). Catalysed by methylenetetrahydrofolate dehydrogenase (NADP+) / methenyltetrahydrofolate cyclohydrolase: C1N69_05365.
5,10-Methenyltetrahydrofolate => 5,10-Methylenetetrahydrofolate. 5,10-Methylenetetrahydrofolate + NADP+ <=> 5,10-Methenyltetrahydrofolate + NADPH (R01220, EC 1.5.1.5). Catalysed by methylenetetrahydrofolate dehydrogenase (NADP+) / methenyltetrahydrofolate cyclohydrolase: C1N69_05365.
5,10-Methylenetetrahydrofolate => 5-Methyltetrahydrofolate. 5-Methyltetrahydrofolate + NAD+ <=> 5,10-Methylenetetrahydrofolate + NADH + H+ (R07168, EC 1.5.1.54). Catalysed by methylenetetrahydrofolate reductase (NADH): metF (C1N69_22450).
Acetate => Acetyl-CoA. ATP + Acetate + CoA <=> AMP + Diphosphate + Acetyl-CoA (R00235, EC 6.2.1.1). Catalysed by acetyl-CoA synthetase: acs (C1N69_01655).

Compounds on the reference map, across all species
CO2; Pyruvate; Acetyl-CoA; 2-Oxoglutarate; Acetate; Oxaloacetate; Succinate; Glyoxylate; Formate; Phosphoenolpyruvate; Malonyl-CoA; Succinyl-CoA; Propanoyl-CoA; Tetrahydrofolate; Fumarate; 5,10-Methylenetetrahydrofolate; (S)-Malate; Citrate; 3-Oxopropanoate; Acetyl phosphate; Succinate semialdehyde; 10-Formyltetrahydrofolate; CO; HCO3-; Isocitrate; Acetoacetyl-CoA; cis-Aconitate; 5-Methyltetrahydrofolate; 5,10-Methenyltetrahydrofolate; (3S)-Citryl-CoA; (S)-Methylmalonyl-CoA; Crotonoyl-CoA; Propenoyl-CoA; 4-Hydroxybutanoic acid; (3S)-Citramalyl-CoA; 3-Hydroxypropanoate; (S)-3-Hydroxybutanoyl-CoA; (R)-Methylmalonyl-CoA; L-Malyl-CoA; 3-Hydroxypropionyl-CoA; L-erythro-3-Methylmalyl-CoA; 2-Methylfumaryl-CoA; 4-Hydroxybutyryl-CoA; 3-Methylfumaryl-CoA

Name of this pathway: Carbon fixation pathways in prokaryotes - Enterobacter sichuanensis
KEGG pathway esh00720
Class: Metabolism > Energy metabolism

Carbon fixation is an important pathway for autotrophs living in various environments. Plants and cyanobacteria fix CO2 as organic compounds using solar energy mainly by the reductive pentose phosphate cycle (also called Calvin cycle, Calvin-Benson cycle, or Calvin-Benson-Bassham cycle). There are, at least, five additional carbon fixation pathways known to exist in autotrophic bacteria and archaea, which differ in reducing compounds, energy source, and oxygen sensitivity of enzymes. (i) The reductive citric acid cycle (Arnon-Buchanan cycle) is found in microaerophiles and anaerobes, such as green sulfur bacteria. In one complete turn of this cycle, four molecules of CO2 are fixed by the enzymes that are sensitive to oxygen, resulting in the production of one molecule of oxaloacetate, which is itself an intermediate of the cycle. (ii) The reductive acetyl-CoA pathway (Wood-Ljungdahl pathway) is found in strictly anaerobic bacteria and archaea (Proteobacteria, Planctomycetes, Spirochaetes, and Euryarchaeota), some of which are methane-forming. A bifunctional enzyme, carbon monoxide dehydrogenase/acetyl-CoA synthase, catalyzes the reactions from CO2 to CO and from CO2 to a methyl group, and then to generate acetyl-CoA. (iii) The 3-hydroxypropionate bicycle is found in some green non-sulphur bacteria of the family Chloroflexaceae. In one complete turn of this bicycle, three molecules of bicarbonate are converted into one molecule of pyruvate. In addition, this bicycle provides the secondary benefit of useful intermediates for biosynthesis: acetyl-CoA, glyoxylate, and succinyl-CoA. (iv) The hydroxypropionate-hydroxybutyrate cycle is found in aerobic Crenarchaeota, Acidianus, Metallosphaera, and Sulfolobales. Some of the intermediates and the carboxylation reactions are the same as in the 3-hydroxypropionate bicycle. One complete turn of this cycle generates two molecules of acetyl-CoA, one of which is reutilized in the the cycle and the other is removed for cell material biosynthesis. (v) The dicarboxylate-hydroxybutyrate cycle was named after its intermediates: succinate (a kind of dicarboxylate) and hydroxybutyrate. This cycle has been found only in Ignicoccus hospitals, a strictly anaerobic hyperthermophilic archaea. Recent genome study suggests that this cycle may exist in Desulfurococcales (to which Ignicoccus belongs) and Thermoproteales (a taxon close to the origin of archaea). The first half of the cycle, from acetyl-CoA to succinate-CoA, corresponds to the reductive citric acid cycle and the latter half of the cycle, from succinate-CoA to two molecules of acetyl-CoA, corresponds to the hydroxypropionate-hydroxybutyrate cycle.

Modules complete in this genome
Phosphate acetyltransferase-acetate kinase pathway, acetyl-CoA => acetate (M00579)

Related pathways
Carbon fixation by Calvin cycle
